Organism: Arabidopsis thaliana Ler
Source: LerCyc enzyme list, placed on PMN pathways by enzyme name (computationally predicted pathway/genome database)

Reaction steps:
1. H+ + L-serine + palmitoyl-CoA => CO2 + 3-dehydrosphinganine + coenzyme A (EC 2.3.1.50)
   enzyme: serine palmitoyltransferase, encoded by GENE-AXX17_AT3G42940, GENE-AXX17_AT4G41580, GENE-AXX17_AT5G23240, GENE-AXX17_AT3G42930
2. 3-dehydrosphinganine + NADPH + H+ => sphinganine + NADP+ (EC 1.1.1.102)
   enzyme: 3-dehydrosphinganine reductase, encoded by GENE-AXX17_AT5G19080
3. sphinganine + an acyl-CoA => a dihydroceramide + coenzyme A + H+ (EC 2.3.1.24)
   no enzyme is linked to this step in the database
4. a dihydroceramide + a sterol 3-glucoside => a β-D-glucosyl-N-acylsphinganine + a sterol (EC 2.4.1)
   no enzyme is linked to this step in the database
5. UDP-α-D-glucose + a dihydroceramide => a β-D-glucosyl-N-acylsphinganine + UDP + H+ (EC 2.4.1.80)
   enzyme: Ceramide glucosyltransferase, encoded by GENE-AXX17_AT2G15210
   follows step 3
6. a β-D-glucosyl-N-acylsphinganine + dioxygen + 2 ferrocytochrome b5 + 2 H+ => a β-D-glucosyl-N-acylsphingosine + 2 ferricytochrome b5 + 2 H2O (EC 1.14.19.17)
   no enzyme is linked to this step in the database
   follows step 4
7. a dihydroceramide + dioxygen + 2 ferrocytochrome b5 + 2 H+ => a (C18)-phytoceramide + H2O + 2 ferricytochrome b5 (EC 1.14.18.5)
   enzyme: sphingolipid 4-monooxygenase, encoded by GENE-AXX17_AT1G14860, GENE-AXX17_AT1G63740
   follows step 3
8. a (C18)-phytoceramide + dioxygen + 2 ferrocytochrome b5 + 2 H+ => an (8E)-4-hydroxysphing-8-enine ceramide + 2 ferricytochrome b5 + 2 H2O (EC 1.14.19.29)
   enzyme: ceramide II desaturase, encoded by GENE-AXX17_AT3G55870, GENE-AXX17_AT2G43810
9. a dihydroceramide + ATP => a dihydroceramide 1-phosphate + ADP + H+ (EC 2.7.1.138)
   enzyme: Ceramide kinase, encoded by GENE-AXX17_AT5G50080, GENE-AXX17_AT5G23040, GENE-AXX17_AT5G50070
   follows step 3
10. a dihydroceramide + dioxygen + 2 ferrocytochrome b5 + 2 H+ => a (2'R)-2'-hydroxydihydroceramide + 2 ferricytochrome b5 + H2O (EC 1.14.18.7)
   no enzyme is linked to this step in the database
   follows step 3
11. a 1-phosphatidyl-1D-myo-inositol + a dihydroceramide => an inositol phosphodihydroceramide + a 1,2-diacyl-sn-glycerol (EC 2.7.1)
   enzyme: inositolphosphorylceramide synthase, encoded by GENE-AXX17_AT2G25600, GENE-AXX17_AT2G34770, GENE-AXX17_AT3G48420
   follows step 3
12. sphinganine + ATP => H+ + sphinganine 1-phosphate + ADP (EC 2.7.1.91)
   enzyme: sphinganine kinase, encoded by GENE-AXX17_AT4G24960, GENE-AXX17_AT4G24970
   follows step 2
13. sphinganine + dioxygen + 2 ferrocytochrome b5 + 2 H+ => phytosphingosine + H2O + 2 ferricytochrome b5 (EC 1.14.18.5)
   no enzyme is linked to this step in the database
   follows step 2

Genes (18): GENE-AXX17_AT3G42940, GENE-AXX17_AT4G41580, GENE-AXX17_AT5G23240, GENE-AXX17_AT3G42930, GENE-AXX17_AT5G19080, GENE-AXX17_AT2G15210, GENE-AXX17_AT1G14860, GENE-AXX17_AT1G63740, GENE-AXX17_AT3G55870, GENE-AXX17_AT2G43810, GENE-AXX17_AT5G50080, GENE-AXX17_AT5G23040, GENE-AXX17_AT5G50070, GENE-AXX17_AT2G25600, GENE-AXX17_AT2G34770, GENE-AXX17_AT3G48420, GENE-AXX17_AT4G24960, GENE-AXX17_AT4G24970

Pathway name: sphingolipid biosynthesis (plants)

Identifier: PWY-5129
Synonyms: ceramide biosynthesis (plants)
Pathway class: Sphingolipid Biosynthesis
Evidence in the reference record: computational

Summary (from the reference record of this pathway):
General Background Sphingolipids are ubiquitous components of eukaryotic cells. They are composed of a long-chain base (amino alcohol), an amide linked fatty acyl chain, and a polar head. The predominant long-chain bases in plants are C18 amino alcohols, with sphinganine, 4-hydroxysphinganine, and 4-hydroxy-8-sphingenine being the prevalent long-chain bases. Whilst, the prevalent long-chain bases of many mammalian sphingolipids, sphingosine (4-sphingenine), is found only in trace amounts in plants. The predominant fatty acyl chains in plants are alpha-hydroxy fatty acids, with saturated C22 to C26 hydroxy fatty acyl chains, especially 2-hydroxylignoceric acid, are the most common ones. Ceramide (without a polar head group), glucosylceramide, and derivatives of inositolphosphorylceramide are the predominant plant sphingolipids. Sphingomyelin, which has phosphocholine as the polar head group and is the major phosphosphingolipid in animals, has not been detected in plants. On the other hand, yeast contains exclusively inositolphosphorylceramides. Species- and tissue-specific diversity of the long-chain base and fatty acyl chain exists in plant glucosylceramides. In general, seed glucosylceramides are enriched with dihydroxy long-chain bases and C16 to C20 saturated hydroxy fatty acids. In contrast, leaves are enriched with trihydroxy long-chain bases and very long-chain (C20 to C26) saturated and monoenoic hydroxy fatty acids. Monoenoic hydroxyl fatty acids are predominantly found in glucosylceramides from cold hardy crops and Arabidopsis. It is estimated that sphingolipids account for up to 10% of total lipids in plants. Glucosylceramide is the major sphingolipid. It is a significant lipid component of the plant cell plasma and tonoplast. While our knowledge of sphingolipid functions are mainly learned from studies in mammals and yeast, plant sphingolipids are thought to serve as membrane structural components and signal molecules. About This Pathway Two mechanisms were shown for ceramide formation via condensation of a fatty acyl group with the amino group of a long chain base. One utilizes acyl-CoAs and is catalyzed by sphinganine N-acyltransferase, the other uses free fatty acids by ceramide synthase. The sphinganine N-acyltransferase route is most likely the major route in plants. The relative activity of sphinganine N-acyltransferase using acyl-CoA of varying chain length from 16 to 24 carbons parallel the distribution of fatty acyl chains in glucosylceramides from different plant sources. It suggests that sphinganine N-acyltransferase plays a key role in determining the respective acyl chain composition of naturally occurring plant glucosylceramides. Although hydroxylation of the long chain base can occur with free sphinganine, hydroxylation and desaturation of long chain bases, as well as alpha-hydroxylation of fatty acyl chains, occur primarily after the formation of ceramides.
